Organism: Sistotremastrum suecicum HHB10207 ss-3. Proteins placed by automatic annotation (unreviewed entries).

Other members. Genes: SISSUDRAFT_1059723 (A0A166FZS0)

Pathway: 7,8-dihydroneopterin triphosphate biosynthesis (cofactor biosynthesis) in Sistotremastrum suecicum HHB10207 ss-3.
